L-proline biosynthesis in Streptomyces paromomycinus

Class: Amino-acid biosynthesis. Proteins placed by automatic annotation (unreviewed entries).

Sub-pathway: L-glutamate 5-semialdehyde from L-glutamate
Step 1 of 2: glutamate 5-kinase (EC 2.7.2.11). Genes: proB (GKJPGBOP_05573, A0A401W949)
  L-glutamate + ATP = L-glutamyl 5-phosphate + ADP [RHEA:14877]
Step 2 of 2: glutamate-5-semialdehyde dehydrogenase (EC 1.2.1.41). Genes: proA (GKJPGBOP_05575, A0A401W940)
  L-glutamate 5-semialdehyde + phosphate + NADP(+) = L-glutamyl 5-phosphate + NADPH + H(+) [RHEA:19541]

Sub-pathway: L-proline from L-glutamate 5-semialdehyde
Step 1 of 1: pyrroline-5-carboxylate reductase (EC 1.5.1.2). Genes: proC (GKJPGBOP_03554, A0A401W3F2)
  L-proline + NAD(+) = (S)-1-pyrroline-5-carboxylate + NADH + 2 H(+) [RHEA:14105]
  L-proline + NADP(+) = (S)-1-pyrroline-5-carboxylate + NADPH + 2 H(+) [RHEA:14109]

Not placed at a step:
Other members. Genes: GKJPGBOP_03195 (A0A401W2I5)
